MapMan bin: RNA processing > pre-mRNA splicing > U2-type-intron-specific major spliceosome > U5 small nuclear ribonucleoprotein particle (snRNP) > protein factor (PRPF6/PRP1/STA1)
Species: Musa acuminata
Database: MapMan bin assignment (PLAZA 5.0)
Identifier: 16.2.1.4.5
Parent bin: RNA processing > pre-mRNA splicing > U2-type-intron-specific major spliceosome > U5 small nuclear ribonucleoprotein particle (snRNP)

Genes assigned to this bin (1):
- Ma05_g23210
